Organism: Glycine max
Source: MapMan bin assignment (MapMan store resource 533)

Photophosphorylation (452):
atpA atpB ATPC atpE atpF atpH atpI BFA3 CAB3 CCDA ccsA cemA CHL CYP10 CYP23 CYP53 CYP60 ELIP FTSH9 glyma.01g024600 glyma.01g095900 glyma.01g161400 glyma.01g186200 glyma.02g000300 glyma.02g071800
glyma.02g080800 glyma.02g184000 glyma.03g015000 glyma.03g065000 glyma.03g071200 glyma.03g245400 glyma.04g142000 glyma.04g233900 glyma.05g092100 glyma.05g099200 glyma.05g119000 glyma.06g001000 glyma.06g229000 glyma.07g022600 glyma.07g028100 glyma.08g188500 glyma.08g268200 glyma.08g335800 glyma.08g363500 glyma.09g124300 glyma.09g143400 glyma.09g171300 glyma.09g171400 glyma.09g237900 glyma.09g272400
glyma.10g208900 glyma.11g060800 glyma.12g045900 glyma.12g046100 glyma.12g081600 glyma.12g095600 glyma.12g170600 glyma.12g231900 glyma.12g232400 glyma.12g232700 glyma.13g037500 glyma.13g157900 glyma.14g153300 glyma.15g003800 glyma.15g126100 glyma.15g238700 glyma.15g238800 glyma.15g248600 glyma.15g262700 glyma.16g115200 glyma.17g113300 glyma.17g173700 glyma.17g186400 glyma.18g011800 glyma.18g148600
glyma.18g155300 glyma.18g185300 glyma.18g250200 glyma.19g081000 glyma.19g083500 glyma.19g227400 glyma.19g263800 glyma.20g109800 LHCB1-7 LOC100305486 LOC100305487 LOC100305492 LOC100305578 LOC100305596 LOC100305711 LOC100305746 LOC100305752 LOC100305776 LOC100305786 LOC100305788 LOC100305808 LOC100305885 LOC100305886 LOC100305889 LOC100305918
LOC100305919 LOC100305932 LOC100305959 LOC100305960 LOC100305966 LOC100305992 LOC100306034 LOC100306036 LOC100306223 LOC100306224 LOC100306291 LOC100306374 LOC100306375 LOC100306403 LOC100306434 LOC100306487 LOC100306491 LOC100306520 LOC100306554 LOC100306607 LOC100306628 LOC100306671 LOC100306676 LOC100306680 LOC100306702
LOC100499708 LOC100499711 LOC100499718 LOC100499729 LOC100499745 LOC100499794 LOC100499814 LOC100499815 LOC100499832 LOC100499837 LOC100499897 LOC100500098 LOC100500118 LOC100500243 LOC100500247 LOC100500269 LOC100500287 LOC100500292 LOC100500300 LOC100500315 LOC100500317 LOC100500372 LOC100500413 LOC100500418 LOC100500456
LOC100500538 LOC100500540 LOC100500547 LOC100500583 LOC100500600 LOC100500619 LOC100500669 LOC100526924 LOC100526934 LOC100526956 LOC100526966 LOC100526993 LOC100527001 LOC100527009 LOC100527056 LOC100527145 LOC100527171 LOC100527195 LOC100527240 LOC100527463 LOC100527666 LOC100775367 LOC100775463 LOC100775728 LOC100776479
LOC100776666 LOC100776789 LOC100776918 LOC100777422 LOC100777674 LOC100777895 LOC100777979 LOC100778118 LOC100778186 LOC100778588 LOC100778602 LOC100778682 LOC100779056 LOC100779195 LOC100779387 LOC100779397 LOC100779417 LOC100779639 LOC100779657 LOC100779812 LOC100780555 LOC100780777 LOC100780841 LOC100780966 LOC100781025
LOC100781301 LOC100781396 LOC100781848 LOC100781931 LOC100782083 LOC100782797 LOC100782877 LOC100782906 LOC100782990 LOC100783223 LOC100783530 LOC100783763 LOC100783904 LOC100783932 LOC100784070 LOC100784071 LOC100784089 LOC100784090 LOC100784188 LOC100784314 LOC100784482 LOC100784806 LOC100784902 LOC100785180 LOC100785186
LOC100785415 LOC100785563 LOC100785611 LOC100785937 LOC100785939 LOC100786260 LOC100786724 LOC100786843 LOC100787080 LOC100787404 LOC100787510 LOC100788016 LOC100788455 LOC100788601 LOC100788727 LOC100789538 LOC100789641 LOC100789786 LOC100790668 LOC100790836 LOC100790960 LOC100791021 LOC100791128 LOC100791376 LOC100791812
LOC100792252 LOC100792431 LOC100792664 LOC100792794 LOC100793015 LOC100793204 LOC100793702 LOC100793741 LOC100793840 LOC100793885 LOC100794397 LOC100794604 LOC100794941 LOC100794944 LOC100794966 LOC100795035 LOC100795157 LOC100795176 LOC100795624 LOC100795843 LOC100795988 LOC100796326 LOC100796464 LOC100797290 LOC100797608
LOC100797820 LOC100797879 LOC100797970 LOC100798132 LOC100798145 LOC100798355 LOC100798467 LOC100798485 LOC100798548 LOC100798877 LOC100799045 LOC100799420 LOC100799467 LOC100799633 LOC100799813 LOC100800250 LOC100800350 LOC100800374 LOC100800455 LOC100800550 LOC100800656 LOC100800992 LOC100801331 LOC100801516 LOC100801731
LOC100802032 LOC100802136 LOC100802138 LOC100802195 LOC100802315 LOC100802326 LOC100802919 LOC100802922 LOC100802971 LOC100803296 LOC100803392 LOC100803710 LOC100803725 LOC100803824 LOC100803864 LOC100804209 LOC100804322 LOC100804460 LOC100804852 LOC100804934 LOC100805229 LOC100805310 LOC100805606 LOC100805680 LOC100805859
LOC100806471 LOC100806490 LOC100806585 LOC100806676 LOC100806824 LOC100807003 LOC100807305 LOC100807355 LOC100807408 LOC100807450 LOC100807480 LOC100807723 LOC100807732 LOC100807942 LOC100807967 LOC100808254 LOC100808379 LOC100808720 LOC100809069 LOC100809205 LOC100809697 LOC100810018 LOC100810072 LOC100810313 LOC100810566
LOC100810571 LOC100810598 LOC100810714 LOC100810796 LOC100810981 LOC100811033 LOC100811078 LOC100811126 LOC100811201 LOC100811347 LOC100811386 LOC100811620 LOC100811804 LOC100811845 LOC100812066 LOC100812361 LOC100812589 LOC100813027 LOC100813388 LOC100813624 LOC100813636 LOC100814163 LOC100814557 LOC100814665 LOC100814758
LOC100815063 LOC100815609 LOC100815666 LOC100815789 LOC100816085 LOC100816354 LOC100816458 LOC100816615 LOC100816881 LOC100817028 LOC100817348 LOC100817843 LOC100817953 LOC100818049 LOC100818054 LOC100818731 LOC100819224 LOC100819309 LOC100819369 LOC100820171 LOC100820264 LOC100820327 LOC100820335 LOC100820402 LOC100820458
LOC100820619 LOC102664458 LOC102666875 LOC121173224 LOC121173225 LOC547819 ndhA ndhC ndhD ndhE ndhF ndhG ndhH ndhI ndhJ ndhK p0cc62 p0cc63 p49179 petA petB PETC petD petG petL
petN psaA psaB psaC PSAD psaI psaJ psbA psbB psbC psbD psbE psbF psbH psbI psbJ psbK psbL psbM psbN psbT psbZ PTOX SHOOT1 TAP1
ycf3 ZEP

Calvin cycle (92):
- LOC100786585 (uncharacterized LOC100786585)
- glyma.19g047000
- LOC100777515 (phosphoribulokinase, chloroplastic)
- LOC100801951 (putative phosphoglycerate kinase)
- LOC100786504 (putative fructose-bisphosphate aldolase 3, chloroplastic)
- LOC100782567 (malate dehydrogenase [NADP], chloroplastic)
- LOC100799358 (triosephosphate isomerase, chloroplastic-like)
- RCA03 (ribulose bisphosphate carboxylase/oxygenase activase 1, chloroplastic-like)
- LOC100803319 (ribulose-1,5 bisphosphate carboxylase/oxygenase large subunit N-methyltransferase, chloroplastic)
- LOC100500567 (uncharacterized LOC100500567)
- LOC100306315 (uncharacterized LOC100306315)
- LOC100798677 (fructose-bisphosphate aldolase 1, chloroplastic)
- LOC100818113 (ribulose-1,5 bisphosphate carboxylase/oxygenase large subunit N-methyltransferase, chloroplastic)
- glyma.18g182300
- LOC100781676 (transketolase, chloroplastic)
- LOC100803973 (calvin cycle protein CP12-2, chloroplastic)
- RCABETA (ribulose bisphosphate carboxylase/oxygenase activase, chloroplastic-like)
- FBP (fructose-1,6-bisphosphatase)
- LOC100802732 (fructose-bisphosphate aldolase 3, chloroplastic)
- LOC100795157 (chaperonin 60 subunit alpha 2, chloroplastic)
- LOC100817115 (20 kDa chaperonin, chloroplastic)
- LOC100815649 (glyceraldehyde-3-phosphate dehydrogenase A, chloroplastic)
- LOC100799873 (fructose-1,6-bisphosphatase, chloroplastic)
- glyma.04g067500
- LOC100798495 (probable 2-carboxy-D-arabinitol-1-phosphatase)
- rbcL (RuBisCO large subunit)
- LOC100812398 (triosephosphate isomerase, chloroplastic)
- LOC100785937 (ruBisCO large subunit-binding protein subunit beta, chloroplastic)
- LOC100526969 (RbcX domain-containing protein)
- LOC100814751 (20 kDa chaperonin, chloroplastic)
- LOC100818028 (transketolase, chloroplastic)
- LOC100798459 (triosephosphate isomerase, chloroplastic-like)
- LOC732655 (glyceraldehyde-3-phosphate dehydrogenase A subunit)
- glyma.08g365300
- LOC100306026 (uncharacterized LOC100306026)
- LOC100777674 (ruBisCO large subunit-binding protein subunit beta, chloroplastic)
- LOC100794084 (probable 2-carboxy-D-arabinitol-1-phosphatase)
- LOC100812118 (calvin cycle protein CP12-1, chloroplastic)
- LOC100801721 (ribulose-1,5 bisphosphate carboxylase/oxygenase large subunit N-methyltransferase, chloroplastic)
- LOC100781866 (probable ribose-5-phosphate isomerase 3, chloroplastic)
- glyma.20g222200
- LOC100796464 (ruBisCO large subunit-binding protein subunit beta, chloroplastic)
- LOC100795933 (phosphoglycerate kinase, cytosolic)
- LOC100806471 (ruBisCO large subunit-binding protein subunit alpha)
- LOC100805786 (transketolase, chloroplastic)
- LOC100786724 (chaperonin 60 subunit alpha 2, chloroplastic)
- LOC100820127 (chaperonin-like RbcX protein)
- LOC100803033 (20 kDa chaperonin, chloroplastic-like)
- RBCS1 (Ribulose bisphosphate carboxylase small chain 1, chloroplastic)
- LOC100808293 (protein BUNDLE SHEATH DEFECTIVE 2, chloroplastic)
- LOC100807126 (phosphoribulokinase, chloroplastic)
- RBCS2 (ribulose bisphosphate carboxylase small chain 1, chloroplastic-like)
- LOC100816266 (CBBY-like protein)
- LOC100814164 (pentatricopeptide repeat-containing protein MRL1, chloroplastic)
- LOC100526846 (RbcX-like protein)
- RCA14 (ribulose bisphosphate carboxylase/oxygenase activase 1, chloroplastic-like)
- LOC100813755 (probable pterin-4-alpha-carbinolamine dehydratase, chloroplastic)
- LOC100786021 (CBBY-like protein)
- LOC100819369 (ruBisCO large subunit-binding protein subunit beta, chloroplastic)
- glyma.18g182200
- LOC100775844 (putative fructose-bisphosphate aldolase 2)
- LOC100818383 (fructose-bisphosphate aldolase 1, chloroplastic)
- LOC100788090 (sedoheptulose-1,7-bisphosphatase, chloroplastic)
- LOC100819824 (triosephosphate isomerase, chloroplastic)
- LOC100527679 (putative ribulose bisphosphate carboxylase small chain)
- LOC100786122 (sedoheptulose-1,7-bisphosphatase, chloroplastic)
- LOC100500330 (uncharacterized LOC100500330)
- LOC100305797 (uncharacterized LOC100305797)
- LOC100814289 (calvin cycle protein CP12-2, chloroplastic)
- glyma.12g153000
- LOC100792666 (probable ribose-5-phosphate isomerase)
- LOC100775463 (ruBisCO large subunit-binding protein subunit alpha, chloroplastic-like)
- RCA11 (ribulose bisphosphate carboxylase/oxygenase activase, chloroplastic-like)
- LOC100818915 (fructose-bisphosphate aldolase 1, chloroplastic)
- LOC100817791 (putative D-ribulose-5-phosphate-3-epimerase)
- LOC732571 (glyceraldehyde-3-phosphate dehydrogenase B subunit)
- glyma.15g246700
- LOC547605 (ribulose-1,5-bisphosphate carboxylase small subunit rbcS2)
- LOC100788743 (pentatricopeptide repeat-containing protein MRL1, chloroplastic)
- glyma.19g046900
- LOC100804915 (20 kDa chaperonin, chloroplastic)
- RCAALPHA (ribulose bisphosphate carboxylase/oxygenase activase 1, chloroplastic-like)
- LOC100803175 (uncharacterized LOC100803175)
- LOC100788324 (protein BUNDLE SHEATH DEFECTIVE 2, chloroplastic)
- LOC100806482 (glyceraldehyde-3-phosphate dehydrogenase B, chloroplastic-like)
- LOC100810275 (ribulose bisphosphate carboxylase small chain 1, chloroplastic)
- LOC100305890 (malate dehydrogenase [NADP], chloroplastic)
- LOC100815328 (RuBisCO assembly factor 2-like)
- LOC100786514 (ribulose-phosphate 3-epimerase, chloroplastic)
- LOC100793519 (rubisco accumulation factor 1.1, chloroplastic)
- LOC100812168 (calvin cycle protein CP12-2, chloroplastic)
- glyma.18g296900

Photorespiration (58):
LOC102662120 glyma.15g121300 LOC100788043 LOC100799472 LOC100798937 LOC100499635 glyma.08g205000 LOC100820476 LOC100305815 LOC100814366 LOC100777313 LOC100776237 LOC100820573 LOC100777153 LOC100809241 glyma.08g266000 LOC100816213 LOC100776419 LOC732565 LOC100782977 LOC100798113 glyma.03g019900 LOC100793208 LOC100786630 LOC100812243
LOC100775540 LOC100818144 SHMT ALAAT2 LOC100792708 LOC547523 LOC100499634 glyma.03g020000 LOC100778188 LOC100806896 LOC100795673 LOC100779843 LOC100776772 LOC100819714 LOC100810926 LOC100170730 LOC100804288 LOC100796561 LOC100785811 LOC100305381 LOC100787173 LOC100777528 LOC100306654 LOC100812952 LOC100800509
LOC100779623 LOC100170736 LOC100800520 LOC100305976 LOC100815417 LOC547640 LOC100807656 P42-1

CAM/C4 (17):
- PEPC16 (phosphoenolpyruvate carboxylase)
- PEPC4 (phosphoenolpyruvate carboxylase)
- LOC100785020 (phosphoenolpyruvate carboxylase 4)
- glyma.02g130700
- PPC1 (phosphoenolpyruvate carboxylase)
- PEPC7 (phosphoenolpyruvate carboxylase)
- PPCK3 (phosphoenolpyruvate-carboxylase kinase)
- PPCK2 (phosphoenolpyruvate carboxylase kinase)
- LOC100820574 (phosphoenolpyruvate carboxylase, housekeeping isozyme-like)
- PPCK1 (phosphoenolpyruvate carboxylase kinase)
- LOC547963 (cytosolic malate dehydrogenase)
- glyma.13g290700
- PPCK4 (phosphoenolpyruvate-carboxylase kinase)
- LOC100807407 (phosphoenolpyruvate carboxylase 2)
- LOC100783188 (malate dehydrogenase, cytoplasmic)
- LOC100811402 (malate dehydrogenase, cytoplasmic-like)
- PEPC17 (phosphoenolpyruvate carboxylase)

Carbon dioxide-bicarbonate interconversion (27):
LOC100797935, LOC100306209, LOC100777574, glyma.04g152000, LOC100808326, LOC100781864, CA1, LOC100776677, LOC100811978, LOC100781868, LOC102660002, LOC100807954, LOC100810496, glyma.12g176000, LOC100803945, LOC100784540, LOC100782859, LOC100810249, LOC100776144, glyma.06g264600, LOC106797392, LOC100795969, LOC100819340, LOC100811331, LOC100799362,
LOC100500448, LOC100812124

MapMan bin: Photosynthesis
Identifier: 1
Child terms with annotated genes: Photosynthesis > photophosphorylation (452); Photosynthesis > calvin cycle (92); Photosynthesis > photorespiration (58); Photosynthesis > CAM/C4 photosynthesis (17); Photosynthesis > carbon dioxide-bicarbonate interconversion (27)
